RNA processing > mRNA silencing > transacting siRNA pathway > DRB4-DRB7.1 dsRNA-binding regulator complex > component DRB7
Durio zibethinus, MapMan bin assignment (PLAZA 5.0)

Identifier: 16.9.1.4.2
Parent bin: RNA processing > mRNA silencing > transacting siRNA pathway > DRB4-DRB7.1 dsRNA-binding regulator complex

Genes assigned to this bin (3):
- Duzib160G0247
- Duzib168G1954
- Duzib235G0300
